XMP biosynthesis via de novo pathway in Bradyrhizobium shewense

Class: Purine metabolism. Proteins placed by automatic annotation (unreviewed entries).

Sub-pathway: XMP from IMP
Step 1 of 1: IMP dehydrogenase (EC 1.1.1.205). Genes: guaB (GA0061098_1002227, A0A1C3UP28)
  IMP + NAD(+) + H2O = XMP + NADH + H(+) [RHEA:11708]
